One subsystem of EMBL GEMs Pseudonocardia asaccharolytica DSM 44247 NBRC 16224, a genome-scale metabolic model of Pseudonocardia asaccharolytica DSM 44247 NBRC 16224: 9 reactions and 13 genes.
The model file names no subsystems; reactions are grouped by the subsystem or pathway that their identifiers have in BiGG, VMH, KEGG or MetaCyc, so a group may be only a fragment of its pathway.

1. Glucose 6-phosphate dehydrogenase, EC 1.1.1.49
   D-Glucose 6-phosphate + NADP+ <-> 6-phospho-D-glucono-1,5-lactone + H+ + NADPH  (cytosol)
   Genes: WP_028929723.1 or WP_028931738.1 or WP_051232753.1

2. 6-phosphogluconolactonase, EC 3.1.1.31
   6-phospho-D-glucono-1,5-lactone + H2O -> 6-Phospho-D-gluconate + H+  (cytosol)
   Genes: WP_028929996.1

3. Phosphogluconate dehydrogenase, EC 1.1.1.44
   6-Phospho-D-gluconate + NADP+ -> CO2 + NADPH + D-Ribulose 5-phosphate  (cytosol)
   Genes: WP_028929722.1 or WP_028930241.1 or WP_084795758.1

4. Ribulose 5-phosphate 3-epimerase, EC 5.1.3.1
   D-Ribulose 5-phosphate <-> D-Xylulose 5-phosphate  (cytosol)
   Genes: WP_028931758.1 or WP_037056748.1

5. Transketolase, EC 2.2.1.1
   Alpha-D-Ribose 5-phosphate + D-Xylulose 5-phosphate <-> Glyceraldehyde 3-phosphate + Sedoheptulose 7-phosphate  (cytosol)
   Genes: WP_028929993.1 or WP_084796363.1

6. Transaldolase, EC 2.2.1.2
   Glyceraldehyde 3-phosphate + Sedoheptulose 7-phosphate <-> D-Erythrose 4-phosphate + D-Fructose 6-phosphate  (cytosol)
   Genes: WP_028929994.1

7. Transketolase, EC 2.2.1.1
   D-Erythrose 4-phosphate + D-Xylulose 5-phosphate <-> D-Fructose 6-phosphate + Glyceraldehyde 3-phosphate  (cytosol)
   Genes: WP_028929993.1 or WP_084796363.1

8. Ribose-5-phosphate isomerase, EC 5.3.1.6
   Alpha-D-Ribose 5-phosphate <-> D-Ribulose 5-phosphate  (cytosol)
   Genes: WP_028932005.1

9. Glucose 6 phosphate isomerase, EC 5.3.1.9
   D-Glucose 6-phosphate <-> Beta D glucose 6 phosphate  (cytosol)

Subsystem: Pentose phosphate pathway